Methylglyoxal degradation in Lachnellula subtilissima

Class: Secondary metabolite metabolism. Proteins placed by automatic annotation (unreviewed entries).

Sub-pathway: (R)-lactate from methylglyoxal
Step 1 of 2: lactoylglutathione lyase (EC 4.4.1.5). Genes: glo1 (LSUB1_G002264, A0A8H8RMG1)
  (R)-S-lactoylglutathione = methylglyoxal + glutathione [RHEA:19069]
Step 2 of 2: hydroxyacylglutathione hydrolase (EC 3.1.2.6). Genes: SPAC824.07 (LSUB1_G000809, A0A8H8RY65)
  an S-(2-hydroxyacyl)glutathione + H2O = a 2-hydroxy carboxylate + glutathione + H(+) [RHEA:21864]
